beta-Alanine metabolism - Flavobacterium dauae
KEGG pathway fda00410
Organism: Flavobacterium dauae (Prokaryotes > Bacteria > Bacteroidota > Flavobacterium)
Derived from the reference map by orthology, which does not show that the pathway is active here.
Class: Metabolism > Metabolism of other amino acids

Reactions
- beta-Alanine => Pantothenate. ATP + (R)-Pantoate + beta-Alanine <=> AMP + Diphosphate + Pantothenate (R02473, EC 6.3.2.1). Catalysed by pantoate--beta-alanine ligase: panC (NU10_00300).
- L-Aspartate => beta-Alanine. L-Aspartate <=> beta-Alanine + CO2 (R00489, EC 4.1.1.11). Catalysed by aspartate 1-decarboxylase: NU10_00295.
